CNTNAP1: predicted functional interactions
Reactome functional interaction network. Organism: Homo sapiens.

- CNTNAP1 has a predicted functional interaction (classifier score) with KCNA1 (0.94), PSEN1 (0.91).